Organism: Solanum lycopersicum
Source: MapMan bin assignment (PLAZA 5.0)

Genes assigned to this bin (7):
- LOC101249731 (glycerol-3-phosphate acyltransferase 5-like)
- Solyc01g094700.4
- LOC101248744 (glycerol-3-phosphate acyltransferase RAM2)
- Solyc04g011600.4
- LOC101265019 (glycerol-3-phosphate acyltransferase RAM2-like)
- GPAT6 (glycerol-3-phosphate 2-O-acyltransferase 6)
- LOC101264575 (glycerol-3-phosphate acyltransferase RAM2-like)

MapMan bin: Lipid metabolism > glycerolipid biosynthesis > phosphatidate > endoplasmic reticulum phosphatidate biosynthesis > glycerol-3-phosphate acyltransferase (GPAT4-8)
Identifier: 5.2.1.2.2
Parent bin: Lipid metabolism > glycerolipid biosynthesis > phosphatidate > endoplasmic reticulum phosphatidate biosynthesis
